fetal akinesia deformation sequence syndrome 1
Mus musculus, Rat Genome Database disease ontology annotations

A fetal akinesia deformation sequence that has material basis in homozygous or compound heterozygous mutation in the MUSK gene on chromosome 9q31.3.

Identifier: DOID:0111377
Synonyms: arthrogryposis multiplex congenita, pulmonary hypoplasia; Arthrogryposis multiplex congenita, pulmonary hypoplasia, cryptorchidism, and unusual ophthalmological findings; Arthrogryposis multiplex congenita with pulmonary hypoplasia; FADS1; Fetal Akinesia Deformation Sequence 1; Fetal akinesia sequence
Parent terms: is a autosomal recessive disease; is a fetal akinesia deformation sequence syndrome
Evidence codes: ISO sequence orthology

Genes annotated directly (26):
- Acta1 (actin alpha 1, skeletal muscle): ISO from ClinVar PMID:19562689
- Adss1 (adenylosuccinate synthase 1): ISO from ClinVar PMID:25741868
- Aldh5a1 (aldhehyde dehydrogenase family 5, subfamily A1): ISO from ClinVar PMID:25741868
- Asah1 (N-acylsphingosine amidohydrolase 1): ISO from ClinVar PMID:25741868
- Aspm (abnormal spindle microtubule assembly): ISO from ClinVar PMID:25741868
- Bltp1 (bridge-like lipid transfer protein family member 1): ISO from ClinVar PMID:25741868
- Chrnd (cholinergic receptor, nicotinic, delta polypeptide): ISO from ClinVar PMID:25741868
- Cntnap1 (contactin associated protein-like 1): ISO from ClinVar PMID:25741868
- Dok7 (docking protein 7): ISO from ClinVar PMID:10222457; ISO from ClinVar PMID:16794080
- Dync1h1 (dynein cytoplasmic 1 heavy chain 1): ISO from ClinVar PMID:25741868
- Ears2 (glutamyl-tRNA synthetase 2, mitochondrial): ISO from ClinVar PMID:25741868
- Ecel1 (endothelin converting enzyme-like 1): ISO from ClinVar PMID:25741868
- Fbln1 (fibulin 1): ISO from ClinVar PMID:25741868
- Gfra4 (glial cell line derived neurotrophic factor family receptor alpha 4): ISO from ClinVar PMID:25741868
- Gldn (gliomedin): ISO from ClinVar PMID:25741868
- Musk (muscle, skeletal, receptor tyrosine kinase): ISO from CTD; ISO from OMIM; ISO from ClinVar PMID:15184594
- Nalcn (sodium leak channel, non-selective): ISO from ClinVar PMID:25741868
- Piezo2 (piezo-type mechanosensitive ion channel component 2): ISO from ClinVar PMID:20813920
- Rapsn (receptor-associated protein of the synapse): ISO from ClinVar PMID:11791205
- Ror2 (receptor tyrosine kinase-like orphan receptor 2): ISO from ClinVar PMID:25741868
- Ryr1 (ryanodine receptor 1, skeletal muscle): ISO from ClinVar PMID:22473935
- Scn8a (sodium channel, voltage-gated, type VIII, alpha): ISO from ClinVar PMID:25741868
- Spag16 (sperm associated antigen 16): ISO from ClinVar PMID:25741868
- Tmpo (thymopoietin): ISO from ClinVar PMID:25741868
- Unc50 (unc-50 homolog): ISO from ClinVar PMID:25741868
- Vps13d (vacuolar protein sorting 13D): ISO from ClinVar PMID:25741868
